Pyruvate fermentation in [Clostridium] innocuum 2959

Class: Fermentation. Proteins placed by automatic annotation (unreviewed entries).

Sub-pathway: formate from pyruvate
Step 1 of 1: formate C-acetyltransferase (EC 2.3.1.54). Genes: HMPREF1094_04290 (N9WAF6)
  formate + acetyl-CoA = pyruvate + CoA [RHEA:11844]
